Purine and Pyrimidine Biosynthesis in Thermacetogenium phaeum DSM 12270
Subsystem of EMBL GEMs Thermacetogenium phaeum DSM 12270, a genome-scale metabolic model of Thermacetogenium phaeum DSM 12270. It holds 22 reactions and 22 genes.
The model file names no subsystems; reactions are grouped by the subsystem or pathway that their identifiers have in BiGG, VMH, KEGG or MetaCyc, so a group may be only a fragment of its pathway.

- L-Aspartate + GTP + IMP → N6-(1,2-Dicarboxyethyl)-AMP + GDP + 2 H+ + Phosphate in the cytosol. Adenylosuccinate synthase (EC 6.3.4.4), encoded by WP_015049258.1.
- N6-(1,2-Dicarboxyethyl)-AMP ⇌ AMP + Fumarate in the cytosol. Adenylsuccinate lyase (EC 4.3.2.2), no gene assigned.
- 10-Formyltetrahydrofolate + 5-Amino-1-(5-Phospho-D-ribosyl)imidazole-4-carboxamide ⇌ 5-Formamido-1-(5-phospho-D-ribosyl)imidazole-4-carboxamide + 5,6,7,8-Tetrahydrofolate in the cytosol. Phosphoribosylaminoimidazolecarboxamide formyltransferase (EC 2.1.2.3), encoded by WP_015049961.1.
- H2O + IMP ⇌ 5-Formamido-1-(5-phospho-D-ribosyl)imidazole-4-carboxamide in the cytosol. IMP cyclohydrolase (EC 3.5.4.10), encoded by WP_015049961.1.
- 10-Formyltetrahydrofolate + N1-(5-Phospho-D-ribosyl)glycinamide ⇌ N2-Formyl-N1-(5-phospho-D-ribosyl)glycinamide + H+ + 5,6,7,8-Tetrahydrofolate in the cytosol. Phosphoribosylglycinamide formyltransferase (EC 2.1.2.2), encoded by WP_015049960.1.
- ATP + N2-Formyl-N1-(5-phospho-D-ribosyl)glycinamide + L-Glutamine + H2O → ADP + 2-(Formamido)-N1-(5-phospho-D-ribosyl)acetamidine + L-Glutamate + H+ + Phosphate in the cytosol. Phosphoribosylformylglycinamidine synthase (EC 6.3.5.3), encoded by WP_015049956.1 or WP_015049957.1.
- ATP + 2-(Formamido)-N1-(5-phospho-D-ribosyl)acetamidine → ADP + 5-amino-1-(5-phospho-D-ribosyl)imidazole + 2 H+ + Phosphate in the cytosol. Phosphoribosylaminoimidazole synthase (EC 6.3.3.1), encoded by WP_015049959.1.
- 5-amino-1-(5-phospho-D-ribosyl)imidazole + ATP + Bicarbonate → 5-phosphoribosyl-5-carboxyaminoimidazole + ADP + H+ + Phosphate in the cytosol. Phosphoribosylaminoimidazole carboxylase (EC 6.3.4.18), encoded by WP_015049207.1.
- 5-amino-1-(5-phospho-D-ribosyl)imidazole-4-carboxylate ⇌ 5-phosphoribosyl-5-carboxyaminoimidazole in the cytosol. Phosphoribosylaminoimidazole carboxylase (mutase rxn) (EC 5.4.99.18), encoded by WP_015049207.1.
- L-Aspartate + Carbamoyl phosphate → N-Carbamoyl-L-aspartate + H+ + Phosphate in the cytosol. Aspartate carbamoyltransferase (EC 2.1.3.2), encoded by WP_015050537.1.
- (S)-Dihydroorotate + H2O ⇌ N-Carbamoyl-L-aspartate + H+ in the cytosol. Dihydroorotase (EC 3.5.2.3), encoded by WP_015050536.1 or WP_015051728.1.
- ATP + L-Glutamine + H2O + UTP → ADP + CTP + L-Glutamate + 2 H+ + Phosphate in the cytosol. CTP synthase (glutamine) (EC 6.3.4.2), encoded by WP_028991261.1.
- (S)-Dihydroorotate + Menaquinone 8 → Menaquinol 8 + Orotate in the cytosol. Dihydroorotic acid (menaquinone-8), encoded by WP_015050532.1 and WP_028990983.1.
- Orotidine 5'-phosphate + Diphosphate ⇌ Orotate + 5-Phospho-alpha-D-ribose 1-diphosphate in the cytosol. Orotate phosphoribosyltransferase (EC 2.4.2.10), encoded by WP_015050530.1.
- L-Glutamine + H2O + 5-Phospho-alpha-D-ribose 1-diphosphate → L-Glutamate + Diphosphate + 5-Phospho-beta-D-ribosylamine in the cytosol. Glutamine phosphoribosyldiphosphate amidotransferase (EC 2.4.2.14), encoded by WP_015049958.1.
- ATP + Glycine + 5-Phospho-beta-D-ribosylamine ⇌ ADP + N1-(5-Phospho-D-ribosyl)glycinamide + H+ + Phosphate in the cytosol. Phosphoribosylglycinamide synthase (EC 6.3.4.13), encoded by WP_015049962.1.
- (S)-Dihydroorotate + O2 → Hydrogen peroxide + Orotate in the cytosol. Dihydoorotic acid dehydrogenase  irreversible (EC 1.3.99.11), encoded by WP_015050532.1 and WP_028990983.1.
- H2O + IMP + NAD+ → H+ + NADH + Xanthosine 5'-phosphate in the cytosol. IMP dehydrogenase (EC 1.1.1.205), encoded by WP_028991031.1.
- ATP + Ammonium + Xanthosine 5'-phosphate → AMP + GMP + 2 H+ + Diphosphate in the cytosol. GMP synthase (EC 6.3.5.2), encoded by WP_015049952.1 or WP_015049985.1.
- DATP + GMP ⇌ DADP + GDP in the cytosol. Guanylate kinase  GMPdATP (EC 2.7.4.8), encoded by WP_015050523.1.
- ATP + L-Glutamine + H2O + Xanthosine 5'-phosphate → AMP + L-Glutamate + GMP + 2 H+ + Diphosphate in the cytosol. GMP synthase (EC 6.3.5.2), encoded by WP_015049952.1 or WP_015049985.1 or WP_049886074.1.
- H+ + Orotidine 5'-phosphate → CO2 + UMP in the cytosol. Orotidine-5'-phosphate decarboxylase (EC 4.1.1.23), encoded by WP_037999016.1.

Genes: WP_015049258.1, WP_015049961.1, WP_015049207.1, WP_015050537.1, WP_028991261.1, WP_015050532.1, WP_028990983.1, WP_015050536.1, WP_015051728.1, WP_015049960.1, WP_015050523.1, WP_015049958.1, WP_015049952.1, WP_015049985.1, WP_049886074.1, WP_028991031.1, WP_037999016.1, WP_015050530.1, WP_015049962.1, WP_015049959.1, WP_015049956.1, WP_015049957.1